# N-Glycan biosynthesis - Drosophila sechellia
KEGG pathway dse00510
Organism: Drosophila sechellia (Eukaryotes > Animals > Insects > Diptera)
Derived from the reference map by orthology, which does not show that the pathway is active here.
Class: Metabolism > Glycan biosynthesis and metabolism

N-glycans or asparagine-linked glycans are major constituents of glycoproteins in eukaryotes. N-glycans are covalently attached to asparagine with the consensus sequence of Asn-X-Ser/Thr by an N-glycosidic bond, GlcNAc b1- Asn. Biosynthesis of N-glycans begins on the cytoplasmic face of the ER membrane with the transferase reaction of UDP-GlcNAc and the lipid-like precursor P-Dol (dolichol phosphate) to generate GlcNAc a1- PP-Dol. After sequential addition of monosaccharides by ALG glycosyltransferases, the N-glycan precursor is attached by the OST (oligosaccharyltransferase) complex to the polypeptide chain that is being synthesized and translocated through the ER membrane. The protein-bound N-glycan precursor is subsequently trimmed, extended, and modified in the ER and Golgi by a complex series of reactions catalyzed by membrane-bound glycosidases and glycosyltransferases. N-glycans thus synthesized are classified into three types: high-mannose type, complex type, and hybrid type. Defects in N-glycan biosynthesis lead to a variety of human diseases known as congenital disorders of glycosylation.

[N-glycan precursor biosynthesis (module M00055, complete in this genome)]
1. Dolichyl phosphate => N-Acetyl-D-glucosaminyldiphosphodolichol. UDP-N-acetyl-alpha-D-glucosamine + Dolichyl phosphate <=> UMP + N-Acetyl-D-glucosaminyldiphosphodolichol (R05969, EC 2.7.8.15). Catalysed by UDP-N-acetylglucosamine--dolichyl-phosphate N-acetylglucosaminephosphotransferase: Alg7 (6617808).
2. N-Acetyl-D-glucosaminyldiphosphodolichol => N,N'-Chitobiosyldiphosphodolichol. UDP-N-acetyl-D-glucosamine + N-Acetyl-D-glucosaminyldiphosphodolichol <=> UDP + N,N'-Chitobiosyldiphosphodolichol (R05970, EC 2.4.1.141). Catalysed by beta-1,4-N-acetylglucosaminyltransferase: Alg13 (6612659); beta-1,4-N-acetylglucosaminyltransferase: Alg14 (116801949), 6620490, 6620494.
3. N,N'-Chitobiosyldiphosphodolichol => (GlcNAc)2 (Man)1 (PP-Dol)1. GDP-D-mannose + N,N'-Chitobiosyldiphosphodolichol <=> GDP + G00003 (R05972, EC 2.4.1.142). Catalysed by beta-1,4-mannosyltransferase: Alg1 (6616677).
4. (GlcNAc)2 (Man)1 (PP-Dol)1 => (GlcNAc)2 (Man)2 (PP-Dol)1. GDP-D-mannose + G00003 <=> GDP + G00004 (R05973, EC 2.4.1.132). Catalysed by alpha-1,3/alpha-1,6-mannosyltransferase: Alg2 (6610565).
5. (GlcNAc)2 (Man)2 (PP-Dol)1 => (GlcNAc)2 (Man)3 (PP-Dol)1. GDP-D-mannose + G00004 <=> GDP + G00005 (R06238, EC 2.4.1.257). Catalysed by alpha-1,3/alpha-1,6-mannosyltransferase: Alg2.
6. (GlcNAc)2 (Man)3 (PP-Dol)1 => (GlcNAc)2 (Man)4 (PP-Dol)1. G00005 + GDP-D-mannose <=> G10526 + GDP (R06127, EC 2.4.1.131). Catalysed by alpha-1,2-mannosyltransferase: Alg11 (6616481).
7. (GlcNAc)2 (Man)4 (PP-Dol)1 => (GlcNAc)2 (Man)5 (PP-Dol)1. G10526 + GDP-D-mannose <=> G00006 + GDP (R06128, EC 2.4.1.131). Catalysed by alpha-1,2-mannosyltransferase: Alg11.
8. (GlcNAc)2 (Man)5 (PP-Dol)1 => (GlcNAc)2 (Man)6 (PP-Dol)1. Dolichyl phosphate D-mannose + G00006 <=> Dolichyl phosphate + G10595 (R06258, EC 2.4.1.258). Catalysed by alpha-1,3-mannosyltransferase: Alg3 (6615760).
9. (GlcNAc)2 (Man)6 (PP-Dol)1 => (GlcNAc)2 (Man)7 (PP-Dol)1. Dolichyl phosphate D-mannose + G10595 <=> Dolichyl phosphate + G10596 (R06259, EC 2.4.1.259). Catalysed by alpha-1,2-mannosyltransferase: Alg9 (6619679).
10. (GlcNAc)2 (Man)7 (PP-Dol)1 => (GlcNAc)2 (Man)8 (PP-Dol)1. Dolichyl phosphate D-mannose + G10596 <=> Dolichyl phosphate + G10597 (R06260, EC 2.4.1.260). Catalysed by alpha-1,6-mannosyltransferase: Alg12 (6607047).
11. (GlcNAc)2 (Man)8 (PP-Dol)1 => (GlcNAc)2 (Man)9 (PP-Dol)1. Dolichyl phosphate D-mannose + G10597 <=> Dolichyl phosphate + G00007 (R06261, EC 2.4.1.261). Catalysed by alpha-1,2-mannosyltransferase: Alg9.
12. From the substrate of step 1: Dolichyl phosphate => Dolichyl beta-D-glucosyl phosphate. UDP-glucose + Dolichyl phosphate <=> UDP + Dolichyl beta-D-glucosyl phosphate (R01005, EC 2.4.1.117). Catalysed by dolichyl-phosphate beta-glucosyltransferase: wol (6611650).
13. Dolichyl beta-D-glucosyl phosphate + (GlcNAc)2 (Man)9 (PP-Dol)1 => (Glc)1 (GlcNAc)2 (Man)9 (PP-Dol)1. Dolichyl D-glucosyl phosphate + G00007 <=> Dolichyl phosphate + G10598 (R06262, EC 2.4.1.267). Catalysed by alpha-1,3-glucosyltransferase: gny (6611982).
14. (Glc)1 (GlcNAc)2 (Man)9 (PP-Dol)1 => (Glc)2 (GlcNAc)2 (Man)9 (PP-Dol)1. Dolichyl D-glucosyl phosphate + G10598 <=> Dolichyl phosphate + G10599 (R06263, EC 2.4.1.265). Catalysed by alpha-1,3-glucosyltransferase: xit (6612201).
15. (Glc)2 (GlcNAc)2 (Man)9 (PP-Dol)1 => (Glc)3 (GlcNAc)2 (Man)9 (PP-Dol)1. Dolichyl D-glucosyl phosphate + G10599 <=> Dolichyl phosphate + G00008 (R06264, EC 2.4.1.256). Catalysed by alpha-1,2-glucosyltransferase: Alg10 (6605240).

[N-glycan precursor trimming (module M00073, complete in this genome)]
1. (Glc)3 (GlcNAc)2 (Man)9 (Asn)1 => (Glc)2 (GlcNAc)2 (Man)9 (Asn)1. H2O + G00009 <=> beta-D-Glucose + G00171 (R05979, EC 3.2.1.106). Catalysed by mannosyl-oligosaccharide glucosidase: GCS1 (6617655).
2. (Glc)2 (GlcNAc)2 (Man)9 (Asn)1 => (Glc)1 (GlcNAc)2 (Man)9 (Asn)1. H2O + G00171 <=> D-Glucose + G00010 (R05980, EC 3.2.1.207). Catalysed by mannosyl-oligosaccharide alpha-1,3-glucosidase: GCS2alpha (6615251).
3. (Glc)1 (GlcNAc)2 (Man)9 (Asn)1 => (GlcNAc)2 (Man)9 (Asn)1. H2O + G00010 <=> D-Glucose + G00011 (R05981, EC 3.2.1.207). Catalysed by mannosyl-oligosaccharide alpha-1,3-glucosidase: GCS2alpha.
4. (GlcNAc)2 (Man)9 (Asn)1 => (GlcNAc)2 (Man)8 (Asn)1. H2O + G00011 <=> D-Mannose + G10694 (R06722, EC 3.2.1.209). Catalysed by endoplasmic reticulum Man9GlcNAc2 1,2-alpha-mannosidase: alpha-Man-Ib (6612651).
5. (GlcNAc)2 (Man)8 (Asn)1 => (GlcNAc)2 (Man)5 (Asn)1. G10694 + 3 H2O <=> G00012 + 3 D-Mannose (R12479, EC 3.2.1.113). Catalysed by mannosyl-oligosaccharide alpha-1,2-mannosidase: alpha-Man-Ic (6612778), alpha-Man-Ia (6617535).

[N-glycan biosynthesis, complex type (module M00075, partly present)]
1. (GlcNAc)3 (Man)5 (Asn)1 => (GlcNAc)3 (Man)3 (Asn)1. G00013 + 2 H2O <=> G00014 + 2 alpha-D-Mannose (R05984, EC 3.2.1.114). Catalysed by alpha-mannosidase II: alpha-Man-IIa (6607114).
2. (GlcNAc)3 (Man)3 (Asn)1 => (GlcNAc)4 (Man)3 (Asn)1. UDP-N-acetyl-D-glucosamine + G00014 <=> UDP + G00015 (R05985, EC 2.4.1.143). Catalysed by alpha-1,6-mannosyl-glycoprotein beta-1,2-N-acetylglucosaminyltransferase: Mgat2 (6612798).
3. (GlcNAc)4 (Man)3 (Asn)1 => (GlcNAc)5 (Man)3 (Asn)1. UDP-N-acetyl-D-glucosamine + G00015 <=> UDP + G00019 (R05986, EC 2.4.1.144). Catalysed by beta-1,4-mannosyl-glycoprotein beta-1,4-N-acetylglucosaminyltransferase: Mgat3 (6617809).
4. From the product of step 2: (GlcNAc)4 (Man)3 (Asn)1 => (GlcNAc)5 (Man)3 (Asn)1. UDP-N-acetyl-D-glucosamine + G00015 <=> UDP + G00020 (R05987, EC 2.4.1.145). Catalysed by alpha-1,3-mannosylglycoprotein beta-1,4-N-acetylglucosaminyltransferase A/B: Mgat4a (6605693), Mgat4b (6605695).
5. (GlcNAc)5 (Man)3 (Asn)1 => (GlcNAc)6 (Man)3 (Asn)1. Reaction R05991. No gene is listed for this step.
6. (GlcNAc)6 (Man)3 (Asn)1 => (GlcNAc)7 (Man)3 (Asn)1. Reaction R05992. No gene is listed for this step.
7. From the product of step 2: (GlcNAc)4 (Man)3 (Asn)1 => Core fucose. GDP-L-fucose + G00015 <=> GDP + Core fucose (R05988, EC 2.4.1.68). Catalysed by glycoprotein 6-alpha-L-fucosyltransferase: FucT6 (6619899).
8. Core fucose => (Gal)2 (GlcNAc)4 (LFuc)1 (Man)3 (Asn)1. Reaction R05989. No gene is listed for this step.
9. (Gal)2 (GlcNAc)4 (LFuc)1 (Man)3 (Asn)1 => DS 3. Reaction R05990. No gene is listed for this step.

[Further reactions]
- (Glc)3 (GlcNAc)2 (Man)9 (PP-Dol)1 + Protein asparagine => Dolichyl diphosphate + (Glc)3 (GlcNAc)2 (Man)9 (Asn)1. Protein asparagine + G00008 <=> Dolichyl diphosphate + G00009 (R05976, EC 2.4.99.18). Catalysed by dolichyl-diphosphooligosaccharide---protein glycosyltransferase subunit 4: 6608347; dolichyl-diphosphooligosaccharide---protein glycosyltransferase: Stt3A (6615183), Stt3B (6619646); dolichyl-diphosphooligosaccharide---protein glycosyltransferase subunit 1 (ribophorin I): 6611980; dolichyl-diphosphooligosaccharide---protein glycosyltransferase subunit 2 (ribophorin II): OstDelta (6609688); dolichyl-diphosphooligosaccharide---protein glycosyltransferase subunit DAD1/OST2: Dad1 (6611676); dolichyl-diphosphooligosaccharide---protein glycosyltransferase subunit DDOST/WBP1: Ost48 (6619775); dolichyl-diphosphooligosaccharide---protein glycosyltransferase subunit MAGT1/TUSC3: Ostgamma (6611653); oligosaccharyltransferase complex subunit OSTC: 6613240; transmembrane protein 258: kud (6606017); dolichyl-diphosphooligosaccharide--protein glycosyltransferase subunit KCP2: 6607249.
- Dolichol => Dolichyl phosphate. CTP + Dolichol <=> CDP + Dolichyl phosphate (R01018, EC 2.7.1.108). Catalysed by dolichol kinase: Dolk (6609467).
- GDP-mannose + Dolichyl phosphate => Dolichyl phosphate D-mannose. GDP-mannose + Dolichyl phosphate <=> GDP + Dolichyl phosphate D-mannose (R01009, EC 2.4.1.83). Catalysed by dolichol-phosphate mannosyltransferase: Dpm1 (6614702); dolichol phosphate-mannose biosynthesis regulatory protein: Dpm2 (6610621); dolichol-phosphate mannosyltransferase subunit 3: Dpm3 (6606530).
- (GlcNAc)2 (Man)5 (Asn)1 => (GlcNAc)3 (Man)5 (Asn)1. UDP-N-acetyl-D-glucosamine + G00012 <=> UDP + G00013 (R05983, EC 2.4.1.101). Catalysed by alpha-1,3-mannosyl-glycoprotein beta-1,2-N-acetylglucosaminyltransferase: Mgat1 (6610088).
- Polyprenol => Dolichol. Dolichol + NADP+ <=> Polyprenol + NADPH + H+ (R12299, EC 1.3.1.94). Catalysed by 3-oxo-5-alpha-steroid 4-dehydrogenase 3 / polyprenol reductase: 6611652.
- ditrans,polycis-Polyprenal => Dolichal. Dolichal + NADP+ <=> ditrans,polycis-Polyprenal + NADPH + H+ (R13444, EC 1.3.1.94). Catalysed by 3-oxo-5-alpha-steroid 4-dehydrogenase 3 / polyprenol reductase: 6611652.

[Interactions and regulation (reference wiring, genes placed by orthology)]
- alpha-Man-Ib is linked to alpha-Man-Ic/alpha-Man-Ia (relation type not given).
- alpha-Man-Ic/alpha-Man-Ia is linked to Mgat1 (relation type not given).

[Compounds on the reference map, across all species]
GDP-mannose; Dolichyl phosphate; Dolichol; Dolichyl diphosphate; Dolichyl beta-D-glucosyl phosphate; Protein asparagine; Dolichyl phosphate D-mannose; Polyprenol; N-Acetyl-D-glucosaminyldiphosphodolichol; N,N'-Chitobiosyldiphosphodolichol; (GlcNAc)2 (Man)1 (PP-Dol)1; (GlcNAc)2 (Man)2 (PP-Dol)1; (GlcNAc)2 (Man)3 (PP-Dol)1; (GlcNAc)2 (Man)5 (PP-Dol)1; (GlcNAc)2 (Man)9 (PP-Dol)1; (Glc)3 (GlcNAc)2 (Man)9 (PP-Dol)1; (Glc)3 (GlcNAc)2 (Man)9 (Asn)1; (Glc)1 (GlcNAc)2 (Man)9 (Asn)1; (GlcNAc)2 (Man)9 (Asn)1; (GlcNAc)2 (Man)5 (Asn)1; (GlcNAc)3 (Man)5 (Asn)1; (GlcNAc)3 (Man)3 (Asn)1; (GlcNAc)4 (Man)3 (Asn)1; Core fucose; (Gal)2 (GlcNAc)4 (LFuc)1 (Man)3 (Asn)1; DS 3; (GlcNAc)5 (Man)3 (Asn)1; (GlcNAc)5 (Man)3 (Asn)1; (GlcNAc)6 (Man)3 (Asn)1; (GlcNAc)7 (Man)3 (Asn)1; (Glc)2 (GlcNAc)2 (Man)9 (Asn)1; (GlcNAc)2 (Man)4 (PP-Dol)1; (GlcNAc)2 (Man)6 (PP-Dol)1; (GlcNAc)2 (Man)7 (PP-Dol)1; (GlcNAc)2 (Man)8 (PP-Dol)1; (Glc)1 (GlcNAc)2 (Man)9 (PP-Dol)1; (Glc)2 (GlcNAc)2 (Man)9 (PP-Dol)1; (GlcNAc)2 (Man)8 (Asn)1

[Modules complete in this genome]
- N-glycan precursor biosynthesis (M00055)
- N-glycosylation by oligosaccharyltransferase (M00072)
- N-glycan precursor trimming (M00073)

[Related pathways]
- Fructose and mannose metabolism; Other glycan degradation; Various types of N-glycan biosynthesis; Mannose type O-glycan biosynthesis; Amino sugar and nucleotide sugar metabolism; Glycosylphosphatidylinositol (GPI)-anchor biosynthesis; Terpenoid backbone biosynthesis
